Multi-process regulation > phosphatidylinositol and inositol phosphate system > biosynthesis > phosphatidylinositol kinase activities > phosphatidylinositol 4-phosphate 5-kinase (PIP5K)
Zostera marina, MapMan bin assignment (PLAZA 5.0)

Identifier: 27.5.1.4.3
Parent bin: Multi-process regulation > phosphatidylinositol and inositol phosphate system > biosynthesis > phosphatidylinositol kinase activities

Genes assigned to this bin (8):
Zosma03g34950, Zosma02g20940, Zosma06g25610, Zosma03g28270, Zosma03g36830, Zosma02g16920, Zosma01g19440, Zosma04g24910
